Prephenate biosynthesis in Virgibacillus pantothenticus

Class: Metabolic intermediate biosynthesis. Proteins placed by automatic annotation (unreviewed entries).

Sub-pathway: prephenate from chorismate
Step 1 of 1: chorismate mutase (EC 5.4.99.5). Genes: AFK71_18505 (A0A0L0QP58)
  chorismate = prephenate [RHEA:13897]
